Cagra.2235s0013 targets (part 3 of 4)
Capsella grandiflora, PlantRegMap

Method: promoter scan with the factor's binding motif, no further support

Genes with the motif in their promoter, continued:
Cagra.2175s0013, Cagra.1364s0005, Cagra.1707s0018, Cagra.1718s0022, Cagra.1671s0270, Cagra.2236s0025, Cagra.0917s0082, Cagra.3356s0015, Cagra.1681s0046, Cagra.6624s0024, Cagra.0596s0044, Cagra.16741s0003, Cagra.0664s0023, Cagra.0917s0080, Cagra.0799s0027, Cagra.0050s0046, Cagra.1671s0230, Cagra.0605s0032, Cagra.0134s0009, Cagra.1508s0082, Cagra.2418s0009, Cagra.0084s0017, Cagra.0007s0010, Cagra.1062s0011, Cagra.0568s0039,
Cagra.0807s0020, Cagra.0605s0099, Cagra.0684s0040, Cagra.10175s0006, Cagra.12529s0001, Cagra.0876s0027, Cagra.3356s0037, Cagra.1561s0041, Cagra.0684s0011, Cagra.12068s0002, Cagra.1777s0037, Cagra.3790s0003, Cagra.6160s0026, Cagra.3517s0008, Cagra.0568s0044, Cagra.0483s0062, Cagra.0812s0023, Cagra.4306s0008, Cagra.16778s0004, Cagra.1681s0050, Cagra.2495s0016, Cagra.2460s0007, Cagra.0612s0006, Cagra.0402s0074, Cagra.6952s0018,
Cagra.1671s0296, Cagra.2455s0009, Cagra.2481s0020, Cagra.4082s0014, Cagra.0799s0104, Cagra.1036s0020, Cagra.0690s0049, Cagra.15243s0002, Cagra.0578s0045, Cagra.6333s0004, Cagra.1475s0004, Cagra.0542s0055, Cagra.1671s0246, Cagra.24395s0002, Cagra.0193s0002, Cagra.0342s0058, Cagra.2252s0015, Cagra.9070s0001, Cagra.2007s0031, Cagra.10726s0002, Cagra.4137s0006, Cagra.8586s0005, Cagra.0917s0049, Cagra.6845s0045, Cagra.3262s0010,
Cagra.0402s0078, Cagra.1981s0003, Cagra.2098s0074, Cagra.1136s0015, Cagra.3138s0009, Cagra.0114s0049, Cagra.1150s0008, Cagra.9332s0003, Cagra.2374s0069, Cagra.0645s0014, Cagra.2623s0003, Cagra.2519s0024, Cagra.1508s0021, Cagra.21986s0003, Cagra.0906s0005, Cagra.0001s0018, Cagra.0537s0028, Cagra.11485s0001, Cagra.15822s0005, Cagra.0007s0005, Cagra.2097s0035, Cagra.1968s0055, Cagra.15490s0002, Cagra.1220s0004, Cagra.3132s0008,
Cagra.1226s0105, Cagra.1952s0020, Cagra.1671s0127, Cagra.6942s0033, Cagra.1632s0031, Cagra.3763s0002, Cagra.0946s0037, Cagra.1443s0015, Cagra.28728s0001, Cagra.3356s0017, Cagra.6122s0002, Cagra.0716s0039, Cagra.3145s0001, Cagra.2848s0028, Cagra.4326s0015, Cagra.4491s0014, Cagra.0104s0012, Cagra.14982s0010, Cagra.13209s0001, Cagra.4643s0004, Cagra.2925s0019, Cagra.0427s0003, Cagra.6942s0020, Cagra.2675s0001, Cagra.1508s0151,
Cagra.0495s0071, Cagra.6160s0015, Cagra.3392s0001, Cagra.1561s0046, Cagra.0157s0014, Cagra.0807s0007, Cagra.0821s0005, Cagra.28934s0001, Cagra.2481s0012, Cagra.1626s0043, Cagra.0495s0046, Cagra.0993s0026, Cagra.0690s0031, Cagra.5118s0028, Cagra.5070s0005, Cagra.5497s0010, Cagra.0248s0087, Cagra.0569s0033, Cagra.0578s0069, Cagra.4849s0011, Cagra.9566s0003, Cagra.0050s0044, Cagra.1225s0022, Cagra.0686s0022, Cagra.3834s0005,
Cagra.1725s0034, Cagra.0568s0138, Cagra.2519s0056, Cagra.3631s0017, Cagra.0050s0029, Cagra.1642s0015, Cagra.2848s0069, Cagra.0594s0004, Cagra.6777s0014, Cagra.1725s0024, Cagra.6066s0003, Cagra.0612s0092, Cagra.1225s0038, Cagra.3373s0051, Cagra.0104s0022, Cagra.8568s0004, Cagra.0147s0041, Cagra.1262s0018, Cagra.0147s0033, Cagra.1261s0010, Cagra.25976s0001, Cagra.2238s0003, Cagra.4153s0015, Cagra.3364s0006, Cagra.3055s0004,
Cagra.4195s0007, Cagra.22303s0001, Cagra.0537s0001, Cagra.10427s0037, Cagra.9490s0006, Cagra.2346s0006, Cagra.0050s0070, Cagra.3696s0009, Cagra.3954s0017, Cagra.1111s0036, Cagra.11598s0006, Cagra.2636s0014, Cagra.1085s0061, Cagra.4137s0009, Cagra.2007s0037, Cagra.1378s0008, Cagra.2438s0031, Cagra.1914s0035, Cagra.0897s0072, Cagra.0873s0003, Cagra.30236s0001, Cagra.5017s0011, Cagra.0202s0023, Cagra.1671s0009, Cagra.1671s0028,
Cagra.26400s0001, Cagra.0026s0035, Cagra.0925s0053, Cagra.1085s0056, Cagra.3166s0045, Cagra.2235s0004, Cagra.1504s0021, Cagra.3501s0005, Cagra.3353s0002, Cagra.3732s0001, Cagra.6211s0003, Cagra.2897s0026, Cagra.1372s0013, Cagra.1517s0018, Cagra.10840s0008, Cagra.1261s0008, Cagra.7865s0012, Cagra.1655s0028, Cagra.6624s0002, Cagra.0255s0040, Cagra.0635s0041, Cagra.6133s0019, Cagra.0701s0018, Cagra.0542s0014, Cagra.2849s0012,
Cagra.4909s0002, Cagra.6622s0014, Cagra.1365s0120, Cagra.0133s0120, Cagra.3960s0005, Cagra.0114s0077, Cagra.5525s0002, Cagra.9217s0029, Cagra.4961s0006, Cagra.0316s0003, Cagra.7308s0001, Cagra.1150s0009, Cagra.0316s0064, Cagra.1189s0057, Cagra.0084s0008, Cagra.0495s0040, Cagra.0248s0027, Cagra.9757s0002, Cagra.30289s0001, Cagra.0347s0001, Cagra.0686s0017, Cagra.0876s0016, Cagra.22062s0001, Cagra.20869s0002, Cagra.0268s0015,
Cagra.2897s0021, Cagra.2969s0008, Cagra.1681s0009, Cagra.3527s0018, Cagra.1372s0018, Cagra.1305s0015, Cagra.2515s0012, Cagra.1508s0093, Cagra.5497s0002, Cagra.0263s0015, Cagra.6186s0001, Cagra.27517s0001, Cagra.2622s0034, Cagra.0926s0075, Cagra.14002s0003, Cagra.3356s0069, Cagra.0998s0002, Cagra.14132s0001, Cagra.24049s0008, Cagra.0084s0081, Cagra.2564s0018, Cagra.0134s0008, Cagra.1262s0007, Cagra.5118s0012, Cagra.1013s0023,
Cagra.0684s0027, Cagra.0566s0020, Cagra.0338s0008, Cagra.2179s0041, Cagra.3501s0033, Cagra.14164s0001, Cagra.0202s0038, Cagra.10834s0002, Cagra.0345s0005, Cagra.13056s0012, Cagra.1725s0142, Cagra.0690s0002, Cagra.1399s0008, Cagra.4190s0018, Cagra.1642s0011, Cagra.6989s0003, Cagra.1508s0034, Cagra.1317s0007, Cagra.2420s0012, Cagra.0792s0001, Cagra.5059s0003, Cagra.3802s0001, Cagra.1424s0006, Cagra.2882s0002, Cagra.0179s0009,
Cagra.1671s0220, Cagra.2350s0084, Cagra.0426s0003, Cagra.0824s0004, Cagra.0068s0003, Cagra.1517s0011, Cagra.13923s0008, Cagra.1822s0031, Cagra.2007s0026, Cagra.2350s0098, Cagra.3745s0013, Cagra.1189s0028, Cagra.5323s0003, Cagra.0998s0026, Cagra.0050s0068, Cagra.5458s0001, Cagra.9490s0016, Cagra.0701s0008, Cagra.0567s0017, Cagra.0807s0013, Cagra.0301s0017, Cagra.3356s0091, Cagra.0605s0023, Cagra.1671s0320, Cagra.1664s0003,
Cagra.11075s0001, Cagra.1952s0019, Cagra.7242s0001, Cagra.0026s0009, Cagra.0050s0007, Cagra.4222s0004, Cagra.1062s0003, Cagra.4395s0149, Cagra.1508s0159, Cagra.0570s0019, Cagra.2104s0014, Cagra.6981s0004, Cagra.8586s0001, Cagra.2625s0028, Cagra.4093s0023, Cagra.0596s0021, Cagra.4003s0039, Cagra.3126s0002, Cagra.0884s0012, Cagra.22660s0001, Cagra.1131s0014, Cagra.6307s0001, Cagra.2350s0072, Cagra.0568s0144, Cagra.0573s0001,
Cagra.2238s0063, Cagra.0909s0004, Cagra.1508s0039, Cagra.4091s0025, Cagra.1225s0060, Cagra.13780s0001, Cagra.0993s0050, Cagra.2129s0012, Cagra.2836s0002, Cagra.3519s0001, Cagra.0001s0017, Cagra.0255s0008, Cagra.3356s0072, Cagra.10221s0001, Cagra.9128s0004, Cagra.17167s0001, Cagra.0133s0009, Cagra.2935s0021, Cagra.1981s0038, Cagra.1508s0163, Cagra.0430s0003, Cagra.0316s0041, Cagra.2515s0026, Cagra.2243s0005, Cagra.4091s0026,
Cagra.6942s0019, Cagra.0551s0060, Cagra.0316s0034, Cagra.0248s0034, Cagra.8632s0013, Cagra.1085s0080, Cagra.0834s0003, Cagra.1561s0045, Cagra.0239s0068, Cagra.12801s0002, Cagra.8436s0005, Cagra.7247s0003, Cagra.3373s0026, Cagra.1757s0019, Cagra.0716s0048, Cagra.5249s0005, Cagra.2849s0011, Cagra.0454s0015, Cagra.0684s0004, Cagra.6273s0001, Cagra.0448s0056, Cagra.4093s0030, Cagra.1670s0019, Cagra.0352s0026, Cagra.0664s0007,
Cagra.0888s0035, Cagra.1225s0116, Cagra.7623s0002, Cagra.8333s0001, Cagra.7127s0005, Cagra.2252s0010, Cagra.16778s0002, Cagra.0334s0029, Cagra.15036s0040, Cagra.2858s0006, Cagra.0239s0053, Cagra.1262s0016, Cagra.0753s0001, Cagra.2636s0016, Cagra.1822s0064, Cagra.0570s0033, Cagra.12562s0003, Cagra.2925s0048, Cagra.0133s0081, Cagra.13424s0003, Cagra.1410s0004, Cagra.0255s0013, Cagra.5118s0015, Cagra.14421s0001, Cagra.1508s0129,
Cagra.1226s0040, Cagra.1043s0018, Cagra.0608s0006, Cagra.0690s0004, Cagra.0537s0020, Cagra.2238s0081, Cagra.6197s0019, Cagra.1475s0001, Cagra.1365s0087, Cagra.8407s0004, Cagra.1986s0003, Cagra.0568s0167, Cagra.0701s0025, Cagra.4031s0022, Cagra.0736s0018, Cagra.0448s0052, Cagra.1535s0013, Cagra.17899s0007, Cagra.1968s0003, Cagra.6263s0010, Cagra.1443s0008, Cagra.3628s0002, Cagra.1429s0005, Cagra.1443s0016, Cagra.3055s0012,
Cagra.4923s0003, Cagra.4395s0119, Cagra.1195s0021, Cagra.19658s0001, Cagra.2235s0011, Cagra.1671s0105, Cagra.1365s0050, Cagra.0342s0047, Cagra.7309s0003, Cagra.20176s0001, Cagra.5494s0015, Cagra.4237s0010, Cagra.3467s0016, Cagra.0450s0035, Cagra.19250s0002, Cagra.0834s0060, Cagra.1725s0071, Cagra.6254s0036, Cagra.16435s0013, Cagra.0301s0051, Cagra.0568s0157, Cagra.3501s0092, Cagra.4395s0065, Cagra.12428s0010, Cagra.0568s0042,
Cagra.0897s0013, Cagra.12215s0004, Cagra.0566s0006, Cagra.4395s0204, Cagra.1036s0010, Cagra.6989s0002, Cagra.1365s0047, Cagra.0686s0086, Cagra.2238s0025, Cagra.4247s0011, Cagra.2027s0008, Cagra.6942s0006, Cagra.1305s0033, Cagra.6011s0022, Cagra.2261s0010, Cagra.3356s0089, Cagra.1310s0009, Cagra.0050s0019, Cagra.8164s0011, Cagra.4553s0019, Cagra.2026s0021, Cagra.4214s0001, Cagra.4858s0001, Cagra.0578s0010, Cagra.9490s0010,
Cagra.1696s0050, Cagra.1981s0010, Cagra.1981s0018, Cagra.0618s0001, Cagra.6845s0033, Cagra.4395s0209, Cagra.25489s0007, Cagra.12283s0003, Cagra.1433s0007, Cagra.0834s0046, Cagra.7355s0002, Cagra.1657s0002, Cagra.0594s0013, Cagra.2611s0001, Cagra.10399s0004, Cagra.0753s0031, Cagra.2673s0001, Cagra.0834s0047, Cagra.0925s0034, Cagra.0701s0027, Cagra.4395s0212, Cagra.0914s0017, Cagra.2154s0001, Cagra.0684s0015, Cagra.3930s0004,
Cagra.2238s0008, Cagra.0381s0008, Cagra.1508s0010, Cagra.2407s0007, Cagra.0834s0039, Cagra.1189s0049, Cagra.0355s0001, Cagra.1249s0011, Cagra.29590s0002, Cagra.1013s0026, Cagra.4306s0002, Cagra.4491s0003, Cagra.0824s0075, Cagra.0380s0090, Cagra.1626s0044, Cagra.0605s0063, Cagra.10445s0001, Cagra.1125s0022, Cagra.0568s0051, Cagra.1398s0038, Cagra.0917s0060, Cagra.0179s0027, Cagra.1232s0009, Cagra.0664s0049, Cagra.0888s0007,
Cagra.0884s0011, Cagra.11199s0001, Cagra.0301s0098, Cagra.4962s0003, Cagra.0993s0062, Cagra.1225s0037, Cagra.1398s0014, Cagra.1472s0009, Cagra.1707s0021, Cagra.10198s0001, Cagra.1561s0040, Cagra.0133s0107, Cagra.10347s0001, Cagra.1131s0023, Cagra.7094s0023, Cagra.2848s0079, Cagra.2236s0017, Cagra.10399s0013, Cagra.0316s0047, Cagra.1777s0009, Cagra.4395s0068, Cagra.4878s0003, Cagra.0535s0005, Cagra.6369s0007, Cagra.3527s0034,
Cagra.0799s0095, Cagra.30288s0001, Cagra.26401s0001, Cagra.3568s0005, Cagra.2489s0004, Cagra.0007s0049, Cagra.0493s0007, Cagra.23565s0011, Cagra.4290s0017, Cagra.13389s0016, Cagra.0567s0028, Cagra.1189s0040, Cagra.0917s0023, Cagra.3782s0035, Cagra.2374s0035, Cagra.4290s0001, Cagra.6845s0024, Cagra.21675s0002, Cagra.0686s0073, Cagra.3527s0021, Cagra.2315s0010, Cagra.3691s0001, Cagra.3807s0037, Cagra.5249s0018, Cagra.3527s0054,
Cagra.1383s0027, Cagra.0096s0006, Cagra.29689s0001, Cagra.15997s0002, Cagra.0792s0005, Cagra.1031s0001, Cagra.0094s0039, Cagra.1383s0030, Cagra.5905s0008, Cagra.0629s0001, Cagra.0993s0088, Cagra.5414s0056, Cagra.6254s0030, Cagra.28859s0001, Cagra.2178s0006, Cagra.1301s0014, Cagra.0404s0003, Cagra.1744s0018, Cagra.2306s0028, Cagra.1383s0034, Cagra.2346s0012, Cagra.6594s0004, Cagra.0824s0107, Cagra.7028s0002, Cagra.1725s0130,
Cagra.0906s0007, Cagra.10702s0006, Cagra.3675s0011, Cagra.5954s0021, Cagra.3517s0022, Cagra.1317s0037, Cagra.4243s0025, Cagra.0487s0008, Cagra.1225s0088, Cagra.1561s0018, Cagra.1695s0005, Cagra.1961s0074, Cagra.1103s0008, Cagra.9148s0003, Cagra.1317s0042, Cagra.1383s0031, Cagra.1451s0003, Cagra.13389s0014, Cagra.5954s0020, Cagra.0248s0117, Cagra.2171s0009, Cagra.1725s0039, Cagra.3264s0007, Cagra.3954s0010, Cagra.7597s0002,
Cagra.1876s0009, Cagra.5323s0014, Cagra.0684s0016, Cagra.0483s0017, Cagra.3373s0037, Cagra.1772s0003, Cagra.2897s0004, Cagra.4395s0011, Cagra.6943s0020, Cagra.1671s0123, Cagra.1671s0154, Cagra.8404s0003, Cagra.0301s0093, Cagra.0004s0022, Cagra.1671s0015, Cagra.1671s0099, Cagra.0753s0037, Cagra.0068s0009, Cagra.0483s0061, Cagra.4290s0022, Cagra.5650s0010, Cagra.27644s0001, Cagra.1150s0011, Cagra.1085s0039, Cagra.3598s0007,
Cagra.0096s0054, Cagra.0891s0009, Cagra.0531s0008, Cagra.6942s0014, Cagra.0664s0061, Cagra.7458s0011, Cagra.8024s0002, Cagra.2991s0022, Cagra.2849s0004, Cagra.3641s0009, Cagra.11658s0003, Cagra.0568s0060, Cagra.1268s0015, Cagra.0316s0006, Cagra.2527s0005, Cagra.19576s0002, Cagra.5172s0003, Cagra.1671s0196, Cagra.1968s0022, Cagra.0562s0026, Cagra.3501s0024, Cagra.14571s0006, Cagra.5954s0010, Cagra.11220s0002, Cagra.0434s0042,
Cagra.0084s0050, Cagra.2350s0089, Cagra.25917s0011, Cagra.8583s0001, Cagra.1670s0002, Cagra.7524s0003, Cagra.1383s0026, Cagra.1961s0071, Cagra.0824s0053, Cagra.0917s0081, Cagra.0698s0021, Cagra.7393s0007, Cagra.4348s0009, Cagra.3001s0002, Cagra.4235s0003, Cagra.0001s0028, Cagra.24333s0001, Cagra.0612s0054, Cagra.1361s0026, Cagra.0434s0033, Cagra.4395s0125, Cagra.10290s0002, Cagra.1085s0028, Cagra.0684s0030, Cagra.1043s0038,
Cagra.0338s0001, Cagra.0684s0002, Cagra.1085s0081, Cagra.3364s0012, Cagra.4686s0012, Cagra.2519s0054, Cagra.3356s0020, Cagra.3631s0002, Cagra.13073s0001, Cagra.0447s0014, Cagra.2104s0015, Cagra.2197s0038, Cagra.2117s0062, Cagra.0542s0019, Cagra.3542s0015, Cagra.13365s0001, Cagra.9757s0007, Cagra.0147s0073, Cagra.4553s0003, Cagra.6757s0007, Cagra.5447s0006, Cagra.4909s0039, Cagra.15225s0004, Cagra.3346s0018, Cagra.5641s0057,
Cagra.1671s0079, Cagra.2236s0006, Cagra.7504s0001, Cagra.6845s0062, Cagra.4290s0013, Cagra.6943s0034, Cagra.0686s0065, Cagra.2337s0006, Cagra.2495s0006, Cagra.17175s0001, Cagra.0084s0060, Cagra.1707s0003, Cagra.1629s0014, Cagra.1671s0193, Cagra.2197s0013, Cagra.0993s0034, Cagra.0406s0001, Cagra.1961s0005, Cagra.6420s0001, Cagra.1655s0013, Cagra.15036s0038, Cagra.0834s0004, Cagra.0334s0007, Cagra.0683s0006, Cagra.4069s0008,
Cagra.4033s0003, Cagra.0173s0010, Cagra.0666s0042, Cagra.1508s0018, Cagra.0925s0013, Cagra.11064s0001, Cagra.0846s0004, Cagra.5055s0003, Cagra.0751s0013, Cagra.5641s0065, Cagra.0216s0025, Cagra.1707s0017, Cagra.4395s0161, Cagra.0248s0129, Cagra.0860s0002, Cagra.0248s0037, Cagra.3807s0048, Cagra.5118s0030, Cagra.0952s0001, Cagra.0268s0023, Cagra.2117s0006, Cagra.4415s0004, Cagra.5414s0016, Cagra.1383s0006, Cagra.4395s0208,
Cagra.1671s0327, Cagra.5105s0005, Cagra.6942s0036, Cagra.1398s0041, Cagra.2197s0028, Cagra.3517s0018, Cagra.3126s0006, Cagra.0568s0048, Cagra.3960s0001, Cagra.1361s0041, Cagra.5414s0004, Cagra.0255s0029, Cagra.3356s0070, Cagra.1961s0022, Cagra.3501s0128, Cagra.5013s0007, Cagra.0824s0034, Cagra.0430s0057, Cagra.0568s0217, Cagra.0004s0009, Cagra.15150s0002, Cagra.26726s0002, Cagra.0003s0039, Cagra.2692s0030, Cagra.10427s0041,
Cagra.0202s0053, Cagra.3166s0050, Cagra.0114s0070, Cagra.1262s0008, Cagra.0578s0061, Cagra.1671s0010, Cagra.0430s0027, Cagra.4395s0085, Cagra.10846s0003, Cagra.0402s0075, Cagra.4082s0024, Cagra.0926s0037, Cagra.5146s0004, Cagra.0897s0046, Cagra.6757s0001, Cagra.14166s0001, Cagra.2761s0005, Cagra.0888s0008, Cagra.1561s0015, Cagra.1642s0069, Cagra.0683s0009, Cagra.4491s0009, Cagra.1952s0022, Cagra.2515s0056, Cagra.13596s0001,
Cagra.0430s0024, Cagra.9566s0004, Cagra.1671s0098, Cagra.0664s0002, Cagra.5647s0059, Cagra.1725s0137, Cagra.1365s0053, Cagra.0050s0051, Cagra.1632s0022, Cagra.2515s0050, Cagra.4237s0011, Cagra.17341s0001, Cagra.0160s0008, Cagra.0635s0038, Cagra.0824s0125, Cagra.0993s0116, Cagra.1262s0028, Cagra.1671s0091, Cagra.1629s0048, Cagra.0301s0088, Cagra.0751s0010, Cagra.10745s0005, Cagra.1954s0002, Cagra.0824s0023, Cagra.0943s0008,
Cagra.1189s0029, Cagra.0562s0053, Cagra.4122s0002, Cagra.4093s0014, Cagra.2527s0003, Cagra.1822s0047, Cagra.2350s0042, Cagra.2654s0006, Cagra.0096s0063, Cagra.12076s0007, Cagra.0917s0054, Cagra.1822s0088, Cagra.2552s0015, Cagra.0007s0083, Cagra.1080s0002, Cagra.5222s0006, Cagra.0147s0008, Cagra.1725s0107, Cagra.2767s0010, Cagra.0301s0118, Cagra.0736s0015, Cagra.0133s0116, Cagra.1681s0044, Cagra.2174s0001, Cagra.14002s0005,
Cagra.11598s0005, Cagra.0897s0041, Cagra.2316s0001, Cagra.7526s0015, Cagra.0133s0011, Cagra.1508s0112, Cagra.4205s0013, Cagra.10303s0002, Cagra.0448s0038, Cagra.4243s0004, Cagra.1398s0016, Cagra.5414s0017, Cagra.0133s0078, Cagra.2179s0034, Cagra.5476s0010, Cagra.1629s0072, Cagra.2564s0017, Cagra.0664s0080, Cagra.2848s0067, Cagra.4239s0006, Cagra.3055s0015, Cagra.3790s0010, Cagra.1383s0013, Cagra.16435s0010, Cagra.4031s0005,
Cagra.0301s0083, Cagra.0050s0033, Cagra.1398s0033, Cagra.0083s0011, Cagra.0084s0087, Cagra.3055s0002, Cagra.2346s0013, Cagra.1642s0022, Cagra.1655s0034, Cagra.0690s0055, Cagra.7793s0004, Cagra.4326s0007, Cagra.14891s0001, Cagra.4923s0008, Cagra.0664s0003, Cagra.2438s0012, Cagra.5647s0031, Cagra.1209s0013, Cagra.0381s0003, Cagra.1508s0068, Cagra.5647s0060, Cagra.2826s0007, Cagra.20099s0001, Cagra.0239s0065, Cagra.2897s0002,
Cagra.0568s0090, Cagra.2107s0001, Cagra.1036s0002, Cagra.8407s0002, Cagra.3631s0003, Cagra.22918s0001, Cagra.3467s0002, Cagra.12398s0005, Cagra.2026s0011, Cagra.1981s0024, Cagra.1189s0023, Cagra.1110s0003, Cagra.4694s0013, Cagra.9781s0001, Cagra.4044s0002, Cagra.0551s0049, Cagra.1725s0099, Cagra.0454s0003, Cagra.0450s0023, Cagra.1378s0004, Cagra.4925s0001, Cagra.0926s0100, Cagra.2350s0037, Cagra.1952s0030, Cagra.2625s0019,
Cagra.4153s0017, Cagra.2935s0006, Cagra.1131s0011, Cagra.1981s0031, Cagra.3134s0002, Cagra.0248s0080, Cagra.0430s0049, Cagra.0834s0030, Cagra.0167s0011, Cagra.16136s0001, Cagra.1365s0106, Cagra.4553s0007, Cagra.7534s0003, Cagra.0562s0002, Cagra.0596s0055, Cagra.3528s0012, Cagra.1383s0070, Cagra.3181s0019, Cagra.15745s0001, Cagra.2129s0007, Cagra.0086s0015, Cagra.4456s0018, Cagra.2236s0023, Cagra.1085s0006, Cagra.2826s0005,
Cagra.5118s0007, Cagra.4240s0001, Cagra.10198s0004, Cagra.2991s0039, Cagra.3467s0038, Cagra.1945s0008, Cagra.0917s0029, Cagra.0925s0007, Cagra.0993s0106, Cagra.2261s0002, Cagra.4205s0014, Cagra.0891s0049, Cagra.0888s0034, Cagra.4237s0019, Cagra.1504s0026, Cagra.12364s0001, Cagra.0757s0005, Cagra.0824s0035, Cagra.2281s0032, Cagra.1508s0092, Cagra.9490s0013, Cagra.6617s0003, Cagra.13237s0004, Cagra.1085s0071, Cagra.0690s0016,
Cagra.6677s0006, Cagra.4553s0012, Cagra.2692s0034, Cagra.2350s0050, Cagra.19193s0001, Cagra.2961s0050, Cagra.1725s0060, Cagra.5647s0047, Cagra.1383s0041, Cagra.11801s0001, Cagra.9801s0006, Cagra.0690s0027, Cagra.0910s0001, Cagra.7474s0003, Cagra.0799s0012, Cagra.2418s0029, Cagra.0050s0136, Cagra.1671s0273, Cagra.2117s0047, Cagra.1249s0010, Cagra.2281s0028, Cagra.15036s0016, Cagra.3954s0006, Cagra.0799s0035, Cagra.0050s0095,
Cagra.0834s0019, Cagra.6745s0009, Cagra.0050s0127, Cagra.3395s0001, Cagra.2774s0002, Cagra.22929s0001, Cagra.5333s0001, Cagra.0077s0004, Cagra.0228s0041, Cagra.0998s0001, Cagra.6400s0001, Cagra.1504s0063, Cagra.3373s0049, Cagra.2350s0048, Cagra.2104s0024, Cagra.0592s0001, Cagra.5323s0013, Cagra.0402s0077, Cagra.1597s0006, Cagra.0716s0008, Cagra.0799s0042, Cagra.3527s0025, Cagra.8320s0001, Cagra.0001s0008, Cagra.0094s0008,
Cagra.2240s0053, Cagra.1645s0003, Cagra.0090s0011, Cagra.5497s0013, Cagra.3519s0026, Cagra.1873s0003, Cagra.0779s0005, Cagra.0690s0018, Cagra.1981s0036, Cagra.0891s0091, Cagra.2374s0065, Cagra.1659s0014, Cagra.3356s0079, Cagra.0751s0030, Cagra.2240s0002, Cagra.2117s0010, Cagra.14900s0007, Cagra.3304s0003, Cagra.0380s0005, Cagra.1961s0016, Cagra.9616s0006, Cagra.7786s0009, Cagra.5641s0058, Cagra.6942s0018, Cagra.0503s0004,
Cagra.2350s0073, Cagra.0799s0004, Cagra.1671s0041, Cagra.6160s0003, Cagra.1194s0060, Cagra.4214s0006, Cagra.3954s0033, Cagra.0635s0017, Cagra.15036s0010, Cagra.3467s0044, Cagra.1317s0044, Cagra.4909s0047, Cagra.1626s0035, Cagra.0133s0051, Cagra.9709s0001, Cagra.5641s0047, Cagra.17175s0002, Cagra.1226s0026, Cagra.0605s0072, Cagra.1246s0006, Cagra.0917s0043, Cagra.13025s0010, Cagra.0824s0110, Cagra.3181s0003, Cagra.13237s0002,
Cagra.3641s0015, Cagra.4408s0004, Cagra.2629s0004, Cagra.1317s0006, Cagra.0179s0007, Cagra.1914s0031, Cagra.0448s0003, Cagra.0712s0003, Cagra.1951s0001, Cagra.2481s0009, Cagra.5647s0019, Cagra.0796s0013, Cagra.1968s0124, Cagra.0917s0030, Cagra.9338s0001, Cagra.1671s0279, Cagra.12398s0009, Cagra.1535s0007, Cagra.2238s0002, Cagra.0906s0021, Cagra.0248s0125, Cagra.1772s0006, Cagra.3217s0006, Cagra.6845s0025, Cagra.1822s0091,
Cagra.8024s0009, Cagra.10733s0002, Cagra.2956s0002, Cagra.16014s0001, Cagra.19899s0002, Cagra.0483s0005, Cagra.23063s0002, Cagra.0570s0026, Cagra.0007s0031, Cagra.0239s0013, Cagra.23907s0005, Cagra.1261s0007, Cagra.3678s0004, Cagra.3166s0039, Cagra.0876s0009, Cagra.3055s0005, Cagra.1150s0002, Cagra.2117s0075, Cagra.0454s0002, Cagra.0534s0037, Cagra.2098s0041, Cagra.5588s0003, Cagra.2306s0012, Cagra.4701s0012, Cagra.1629s0067,
Cagra.4538s0007, Cagra.7974s0003, Cagra.10420s0001, Cagra.0635s0035, Cagra.0834s0013, Cagra.3501s0115, Cagra.0844s0035, Cagra.0926s0096, Cagra.25917s0002, Cagra.1225s0097, Cagra.1671s0152, Cagra.0084s0077, Cagra.7570s0001, Cagra.3501s0062, Cagra.4395s0126, Cagra.1671s0321, Cagra.17308s0002, Cagra.2098s0010, Cagra.5494s0005, Cagra.1742s0019, Cagra.0808s0007, Cagra.0248s0057, Cagra.1226s0079, Cagra.2240s0050, Cagra.5070s0011,
Cagra.6160s0002, Cagra.2641s0006, Cagra.4686s0016, Cagra.3501s0114, Cagra.1671s0241, Cagra.4395s0202, Cagra.0004s0001, Cagra.3126s0001, Cagra.6254s0002, Cagra.7458s0008, Cagra.2692s0001, Cagra.0050s0013, Cagra.3392s0010, Cagra.3285s0003, Cagra.1961s0086, Cagra.1365s0072, Cagra.0799s0021, Cagra.0248s0014, Cagra.2175s0026, Cagra.0802s0015, Cagra.0216s0015, Cagra.10840s0002, Cagra.3823s0007, Cagra.1725s0014, Cagra.3793s0013,
Cagra.2799s0003, Cagra.1418s0003, Cagra.20650s0003, Cagra.0434s0051, Cagra.3166s0058, Cagra.2236s0038, Cagra.2374s0013, Cagra.5118s0004, Cagra.0050s0056, Cagra.3285s0008, Cagra.15017s0005, Cagra.2240s0045, Cagra.4329s0002, Cagra.27435s0001, Cagra.3125s0002, Cagra.1378s0002, Cagra.2240s0021, Cagra.2350s0033, Cagra.0568s0241, Cagra.0381s0011, Cagra.2238s0068, Cagra.0084s0033, Cagra.0248s0056, Cagra.2238s0057, Cagra.0104s0002,
Cagra.3474s0001, Cagra.1399s0005, Cagra.21986s0004, Cagra.2295s0002, Cagra.0612s0102, Cagra.0402s0010, Cagra.2625s0016, Cagra.0690s0009, Cagra.1742s0038, Cagra.2776s0010, Cagra.0434s0010, Cagra.21198s0001, Cagra.1157s0002, Cagra.2515s0002, Cagra.4395s0188, Cagra.9757s0003, Cagra.0050s0002, Cagra.1968s0102, Cagra.9601s0001, Cagra.0802s0002, Cagra.3631s0004, Cagra.24531s0001, Cagra.4764s0001, Cagra.5118s0021, Cagra.0096s0068,
Cagra.13393s0002, Cagra.1097s0009, Cagra.0487s0021, Cagra.4091s0014, Cagra.3501s0083, Cagra.0434s0040, Cagra.9490s0003, Cagra.1850s0011, Cagra.0551s0020, Cagra.0596s0045, Cagra.3474s0008, Cagra.3366s0011, Cagra.2178s0010, Cagra.7852s0001, Cagra.0495s0008, Cagra.0568s0170, Cagra.1225s0079, Cagra.2495s0010, Cagra.6677s0005, Cagra.2641s0018, Cagra.1225s0078, Cagra.9801s0016, Cagra.8062s0002, Cagra.0218s0008, Cagra.0993s0068,
Cagra.2438s0036, Cagra.17452s0002, Cagra.12607s0005, Cagra.4909s0012, Cagra.0133s0088, Cagra.2381s0024, Cagra.2641s0012, Cagra.2238s0050, Cagra.0056s0025, Cagra.10750s0002, Cagra.1066s0001, Cagra.10510s0004, Cagra.0753s0026, Cagra.0050s0022, Cagra.1508s0058, Cagra.30425s0001, Cagra.2654s0011, Cagra.4894s0001, Cagra.0134s0014, Cagra.1671s0325, Cagra.2552s0005, Cagra.3807s0020, Cagra.1777s0019, Cagra.0926s0036, Cagra.0202s0040,
Cagra.4554s0003, Cagra.0897s0009, Cagra.0926s0089, Cagra.4395s0050, Cagra.1013s0031, Cagra.0062s0002, Cagra.1317s0052, Cagra.1696s0008, Cagra.27606s0001, Cagra.2776s0018, Cagra.0578s0051, Cagra.3501s0106, Cagra.1036s0003, Cagra.0301s0036, Cagra.2654s0004, Cagra.3821s0004, Cagra.21548s0002, Cagra.1062s0048, Cagra.3166s0063, Cagra.1626s0015, Cagra.4395s0143, Cagra.2175s0023, Cagra.10840s0016, Cagra.9781s0006, Cagra.0531s0012,
Cagra.5647s0008, Cagra.2991s0030, Cagra.1945s0012, Cagra.0495s0027, Cagra.0917s0050, Cagra.2151s0001, Cagra.6254s0009, Cagra.3217s0018, Cagra.3373s0030, Cagra.0943s0003, Cagra.4138s0004, Cagra.4395s0145, Cagra.15970s0001, Cagra.1953s0003, Cagra.0982s0003, Cagra.0404s0008, Cagra.13424s0012, Cagra.0569s0027, Cagra.0846s0003, Cagra.3132s0025, Cagra.0077s0003, Cagra.6845s0075, Cagra.2864s0002, Cagra.2826s0006, Cagra.9536s0018,
Cagra.10348s0006, Cagra.18025s0001, Cagra.3217s0005, Cagra.0248s0132, Cagra.7458s0006, Cagra.0001s0009, Cagra.2098s0022, Cagra.0534s0053, Cagra.13406s0003, Cagra.1742s0042, Cagra.0926s0091, Cagra.15150s0003, Cagra.0133s0008, Cagra.18121s0014, Cagra.0007s0030, Cagra.3474s0007, Cagra.0897s0003, Cagra.1642s0091, Cagra.0114s0022, Cagra.4003s0041, Cagra.1189s0011, Cagra.4395s0098, Cagra.10427s0025, Cagra.3527s0052, Cagra.2440s0006,
Cagra.4354s0030, Cagra.10745s0002, Cagra.2495s0015, Cagra.0799s0090, Cagra.11546s0009, Cagra.3348s0001, Cagra.2007s0056, Cagra.1078s0014, Cagra.0690s0058, Cagra.1365s0038, Cagra.11298s0004, Cagra.0551s0045, Cagra.2097s0015, Cagra.2231s0004, Cagra.0605s0013, Cagra.1216s0008, Cagra.0248s0070, Cagra.0389s0013, Cagra.20971s0001, Cagra.1262s0011, Cagra.10427s0032, Cagra.1582s0005, Cagra.8452s0003, Cagra.2197s0025, Cagra.5804s0001,
Cagra.2641s0017, Cagra.2175s0036, Cagra.0736s0026, Cagra.1329s0010, Cagra.1597s0001, Cagra.0537s0019, Cagra.3790s0009, Cagra.1671s0231, Cagra.0050s0055, Cagra.0062s0036, Cagra.2637s0010, Cagra.4395s0128, Cagra.13360s0001, Cagra.1383s0049, Cagra.8996s0015, Cagra.1150s0023, Cagra.2495s0001, Cagra.0202s0046, Cagra.2625s0018, Cagra.10637s0002, Cagra.5070s0010, Cagra.1696s0041, Cagra.0493s0021, Cagra.0316s0021, Cagra.0712s0036,
Cagra.0096s0056, Cagra.3262s0024, Cagra.4542s0001, Cagra.0596s0014, Cagra.1671s0349, Cagra.0551s0003, Cagra.4739s0001, Cagra.2281s0007, Cagra.7055s0009, Cagra.1360s0001, Cagra.1671s0119, Cagra.2460s0048, Cagra.0635s0047, Cagra.1838s0004, Cagra.7134s0001, Cagra.1914s0009, Cagra.0753s0030, Cagra.17854s0002, Cagra.5497s0025, Cagra.3055s0010, Cagra.0086s0034, Cagra.6836s0001, Cagra.0807s0027, Cagra.13365s0005, Cagra.1744s0019,
Cagra.12117s0004, Cagra.4553s0011, Cagra.0605s0071, Cagra.0769s0008, Cagra.1504s0023, Cagra.2455s0004, Cagra.1681s0058, Cagra.0255s0043, Cagra.2306s0022, Cagra.0635s0012, Cagra.2369s0005, Cagra.0666s0006, Cagra.1097s0005, Cagra.4058s0001, Cagra.0027s0004, Cagra.1225s0006, Cagra.6254s0006, Cagra.7520s0002, Cagra.2213s0007, Cagra.1714s0013, Cagra.0430s0041, Cagra.2494s0008, Cagra.6942s0041, Cagra.6170s0009, Cagra.0605s0064,
Cagra.11546s0004, Cagra.6400s0007, Cagra.0605s0060, Cagra.4734s0001, Cagra.9616s0002, Cagra.0418s0020, Cagra.2460s0014, Cagra.2007s0004, Cagra.0094s0020, Cagra.1533s0002, Cagra.2492s0003, Cagra.1671s0272, Cagra.14571s0008, Cagra.0534s0020, Cagra.0562s0025, Cagra.1917s0018, Cagra.0925s0036, Cagra.0594s0014, Cagra.1957s0009, Cagra.0686s0059, Cagra.4715s0009, Cagra.5497s0017, Cagra.3501s0008, Cagra.3132s0022, Cagra.13574s0002,
Cagra.4273s0003, Cagra.8248s0004, Cagra.16435s0023, Cagra.2374s0017, Cagra.3910s0006, Cagra.2275s0001, Cagra.1225s0117, Cagra.2516s0021, Cagra.0612s0019, Cagra.0578s0066, Cagra.4091s0006, Cagra.4273s0007, Cagra.1914s0018, Cagra.2213s0001, Cagra.7865s0006, Cagra.4395s0146, Cagra.1725s0091, Cagra.1202s0009, Cagra.2179s0045, Cagra.1642s0095, Cagra.1772s0012, Cagra.3346s0013, Cagra.9701s0002, Cagra.0884s0006, Cagra.1504s0025
